Pathway: Sulfur metabolism - Methanocaldococcus infernus
KEGG pathway mif00920
Organism: Methanocaldococcus infernus (Prokaryotes > Archaea > Methanobacteriota > Methanocaldococcus)
Projected from a reference pathway through KEGG orthologs, so not all of it need apply to this organism.
Class: Metabolism > Energy metabolism

Assimilatory sulfate reduction, sulfate => H2S (module M00176, partly present)
1. Sulfate <=> Adenylyl sulfate. ATP + Sulfate <=> Diphosphate + Adenylyl sulfate (R00529, EC 2.7.7.4). Catalysed by sulfate adenylyltransferase: Metin_0002.
2. Adenylyl sulfate => 3'-Phosphoadenylyl sulfate. ATP + Adenylyl sulfate <=> ADP + 3'-Phosphoadenylyl sulfate (R00509, EC 2.7.1.25). Catalysed by adenylylsulfate kinase: Metin_1470.
3. 3'-Phosphoadenylyl sulfate => Sulfite. Thioredoxin + 3'-Phosphoadenylyl sulfate <=> Thioredoxin disulfide + Sulfite + Adenosine 3',5'-bisphosphate (R02021, EC 1.8.4.8). Catalysed by phosphoadenosine phosphosulfate reductase: Metin_0436.
4. Sulfite <=> Hydrogen sulfide. Reaction R00858 or R00859. No gene is listed for this step.

Other genes on the map
* Metin_0085: ABC-type nitrate/sulfonate/bicarbonate transport system, periplasmic component [K15553]
* Metin_0715: binding-protein-dependent transport systems inner membrane component [K15554]
* Metin_0714: ABC transporter related protein [K15555; EC 7.6.2.14]
